Organism: Aquilegia oxysepala
Source: MapMan bin assignment (PLAZA 5.0)

Genes assigned to this bin (1):
- Aqoxy3G00301

MapMan bin: Cellular respiration > oxidative phosphorylation > NADH dehydrogenase complex > non-core modules > beta subcomplex > component NDUFB10
Identifier: 2.4.1.4.2.8
Parent bin: Cellular respiration > oxidative phosphorylation > NADH dehydrogenase complex > non-core modules > beta subcomplex
